A KEGG organism pathway
Organism: Bifidobacterium animalis subsp. lactis Bl-04 (Prokaryotes > Bacteria > Actinomycetota > Bifidobacterium)
Projected from a reference pathway through KEGG orthologs, so not all of it need apply to this organism.

## Genes
* Balac_0301: ribonuclease G [K08300; EC 3.1.26.12]
* Balac_1017: enolase [K01689; EC 4.2.1.11]
* Balac_0323: polynucleotide phosphorylase/polyadenylase [K00962; EC 2.7.7.8]
* Balac_0565: ATP-dependent DNA helicase RecQ [K03654; EC 5.6.2.4]
* Balac_1469: transcription termination factor Rho [K03628]
* Balac_1328: hypothetical protein [K12574; EC 3.1.-.-]
* dnaK (Balac_1557): molecular chaperone DnaK [K04043]
* groEL (Balac_0656): chaperonin GroEL [K04077; EC 5.6.1.7]
* Balac_0203: polyphosphate kinase [K00937; EC 2.7.4.1]
* Balac_1619: RNA nucleotidyltransferase [K00970; EC 2.7.7.19]

This pathway is RNA degradation - Bifidobacterium animalis subsp. lactis Bl-04.
KEGG pathway blc03018
Class: Genetic Information Processing > Folding, sorting and degradation
